cytokinins 9-N-glucoside biosynthesis

Organism: Carica papaya
Source: PapayaCyc enzyme list, placed on PMN pathways by enzyme name (computationally predicted pathway/genome database)

Identifier: PWY-2901
Pathway class: Cytokinin Biosynthesis; Metabolic Clusters
Evidence in the reference record: experimental
References: PMID 15342621

Summary (from the reference record of this pathway):
Several types of cytokinins conjugation exist which render cytokinins inactive. When plants are subjected to high levels of cytokinin application, high levels of N-glucosides are detected. In contrast to the O-glucosides, the 7-N- and 9-N-glucosides are resistant to glucosidases, and this feature, together with their accimilation in the plant, has led to the suggestion that N-glucosylation is involved in detoxification [PMID 15342621].

Steps:
1. UDP-α-D-glucose + cis-zeatin => H+ + cis-zeatin-9-N-glucoside + UDP (EC 2.4.1; RXN-4734)
   enzyme: cis-zeatin UDP glycosyltransferase, encoded by EVM.TU.SUPERCONTIG_81.33, EVM.TU.SUPERCONTIG_19.244, EVM.TU.SUPERCONTIG_19.245, EVM.TU.SUPERCONTIG_19.246
2. UDP-α-D-glucose + kinetin => H+ + kinetin-9-N-glucoside + UDP (EC 2.4.1; RXN-4732)
   enzyme: kinetin UDP glycosyltransferase, encoded by EVM.TU.SUPERCONTIG_81.33, EVM.TU.SUPERCONTIG_19.244, EVM.TU.SUPERCONTIG_19.245, EVM.TU.SUPERCONTIG_19.246
3. UDP-α-D-glucose + benzyladenine => H+ + benzyladenine-9-N-glucoside + UDP (EC 2.4.1; RXN-4730)
   enzyme: benzyladenine UDP glycosyltransferase, encoded by EVM.TU.SUPERCONTIG_81.33, EVM.TU.SUPERCONTIG_19.244, EVM.TU.SUPERCONTIG_19.245, EVM.TU.SUPERCONTIG_19.246
4. UDP-α-D-glucose + N6-dimethylallyladenine => H+ + isopentenyladenine-9-N-glucoside + UDP (EC 2.4.1; RXN-4728)
   enzyme: isopentenyladenine UDP glycosyltransferase, encoded by EVM.TU.SUPERCONTIG_81.33, EVM.TU.SUPERCONTIG_19.244, EVM.TU.SUPERCONTIG_19.245, EVM.TU.SUPERCONTIG_19.246
5. UDP-α-D-glucose + dihydrozeatin => H+ + dihydrozeatin-9-N-glucoside + UDP (EC 2.4.1; RXN-4725)
   enzyme: dihydrozeatin UDP glycosyltransferase, encoded by EVM.TU.SUPERCONTIG_81.33, EVM.TU.SUPERCONTIG_19.244, EVM.TU.SUPERCONTIG_19.245, EVM.TU.SUPERCONTIG_19.246
6. UDP-α-D-glucose + trans-zeatin => H+ + trans-zeatin-9-N-glucoside + UDP (EC 2.4.1; RXN-4722)
   enzyme: trans-zeatin UDP glycosyltransferase, encoded by EVM.TU.SUPERCONTIG_81.33, EVM.TU.SUPERCONTIG_19.244, EVM.TU.SUPERCONTIG_19.245, EVM.TU.SUPERCONTIG_19.246

Genes (4): EVM.TU.SUPERCONTIG_81.33, EVM.TU.SUPERCONTIG_19.244, EVM.TU.SUPERCONTIG_19.245, EVM.TU.SUPERCONTIG_19.246
